cyanobacterium endosymbiont of Epithemia clementina EcSB
========================================================

Carbohydrate-active enzymes of this genome, by CAZy family (locus or protein name [GenBank protein]).
Taxonomy ID: 3034674
Lineage: cellular organisms; Bacteria; Bacillati; Cyanobacteriota/Melainabacteria group; Cyanobacteriota; unclassified Cyanobacteriota
Glycoside Hydrolases (GH) in 12 proteins; GlycosylTransferases (GT) in 48 proteins; Carbohydrate Esterases (CE) in 2 proteins; Carbohydrate-Binding Modules (CBM) in 5 proteins

GH3 (1): P3F56_00990 [WGT67714.1]
GH13 (3): P3F56_09925 (fragment) [WGT67488.1]; P3F56_10075 [WGT67511.1]; P3F56_00625 [WGT67646.1]
GH23 (1): P3F56_06765 [WGT66942.1]
GH38 (1): P3F56_10025 [WGT68542.1]
GH57 (1): P3F56_07855 [WGT67133.1]
GH77 (1): P3F56_08805 (MalQ) [WGT67293.1]
GH116 (1): P3F56_00880 [WGT67692.1]
GT2 (16): P3F56_07805 [WGT67126.1]; P3F56_01385 [WGT67778.1]; P3F56_07850 [WGT68509.1]; P3F56_03610 [WGT68165.1]; P3F56_04480 [WGT68315.1]; P3F56_04060 [WGT68243.1]; P3F56_09520 [WGT68534.1]; P3F56_04130 (fragment) [WGT68256.1]; P3F56_03135 [WGT68086.1]; P3F56_00700 [WGT67659.1]; P3F56_01410 (fragment) [WGT68413.1]; P3F56_07560 [WGT67081.1]; P3F56_03495 (fragment) [WGT68148.1]; P3F56_08525 [WGT67242.1]; P3F56_09310 [WGT67381.1]; P3F56_07555 [WGT67080.1]
GT4 (10): P3F56_01415 (fragment) [WGT68414.1]; P3F56_07295 [WGT67030.1]; P3F56_02795 [WGT68026.1]; P3F56_05825 [WGT66776.1]; P3F56_06275 [WGT66858.1]; P3F56_04010 [WGT68233.1]; P3F56_04015 [WGT68234.1]; P3F56_03605 [WGT68164.1]; P3F56_03585 [WGT68160.1]; P3F56_01690 (fragment) [WGT67828.1]
GT4+GT2 (1): P3F56_04520 [WGT68321.1]
GT5 (1): P3F56_00955 (GlgA) [WGT67707.1]
GT9 (1): P3F56_08440 [WGT68521.1]
GT19 (1): P3F56_04160 (LpxB) [WGT68262.1]
GT20 (1): P3F56_00945 (GgpS) [WGT67705.1]
GT21 (1): P3F56_04970 (HpnI) [WGT68394.1]
GT26 (1): P3F56_03755 [WGT68190.1]
GT28 (1): P3F56_07695 (MurG) [WGT67108.1]
GT35 (4): P3F56_05295 [WGT66686.1]; P3F56_00865 (fragment) [WGT67689.1]; P3F56_00850 (fragment) [WGT67688.1]; P3F56_00870 (fragment) [WGT67690.1]
GT51 (3): P3F56_02245 [WGT67924.1]; P3F56_02010 [WGT67885.1]; P3F56_06075 [WGT68482.1]
GT119 (1): P3F56_06110 (RodA) [WGT66827.1]
GT121 (1): P3F56_05885 [WGT66786.1]
GTnc (4): P3F56_02585 [WGT67987.1]; P3F56_02675 [WGT68003.1]; P3F56_00675 [WGT67656.1]; P3F56_04525 [WGT68322.1]
CE9 (1): P3F56_04850 (NagA) [WGT68374.1]
CE11 (1): P3F56_06400 (LpxC) [WGT66877.1]
CBM48+GH13 (3): P3F56_09840 (GlgB) [WGT67472.1]; P3F56_08955 (GlgX) [WGT67319.1]; P3F56_02645 (GlgX) [WGT67997.1]
CBM50 (1): P3F56_04950 [WGT68391.1]
CBM50+CBM50 (1): P3F56_05375 [WGT66701.1]